Pathway: Neuroactive ligand signaling - Opisthorchis viverrini (Southeast Asian liver fluke)
KEGG pathway ovi04082
Organism: Opisthorchis viverrini (Southeast Asian liver fluke) (Eukaryotes > Animals > other Protostomes > Flatworms)
Genes are placed on KEGG's reference pathway by orthology. The organism may not use every step.
Only part of this genome's gene assignments is listed here.
Class: Environmental Information Processing > Signaling molecules and interaction

[Interactions and regulation (reference wiring, genes placed by orthology)]
  T265_05106 [PLCB] is linked to T265_00253 [PRKCB] via Diacylglycerol.
  L-Glutamate is linked to T265_08421 [GRIN1]/T265_14724 [GRIN2B] and T265_00484 [SLC1A1]/T265_05189 [SLC1A2] (relation type not given).
  Calcium cation/Sodium cation is linked to T265_08421 [GRIN1]/T265_14724 [GRIN2B] (relation type not given).
  T265_09567 [GNAS] activates T265_02194 [ADCY9] group (T265_02194 [ADCY9], T265_02366 [ADCY9], T265_04534 [ADCY9], T265_06551 [ADCY9], T265_02367 [ADCY4]).
  T265_02194 [ADCY9] group is linked to T265_06662 [PKA] group (T265_06662 [PKA], T265_09755 [PKA], T265_10587 [PKA], T265_13709 [PKA], T265_14825 [PKA]) via 3',5'-Cyclic AMP.
  T265_07424 [GNAI]/T265_02349 [GNB1]/T265_10631 [GNG11] inhibits T265_02194 [ADCY9] group.
  L-Glutamate is linked to T265_02947 [SLC17A6_7_8]/T265_03619 [SLC17A6_7_8] (relation type not given).
  Glycine is linked to T265_06223 [GLRB]/T265_06225 [GLRB] (relation type not given).
  Cl- is linked to T265_06223 [GLRB]/T265_06225 [GLRB] (relation type not given).
  Acetylcholine is linked to T265_15194 [CHRM3] (relation type not given).
  ATP is linked to T265_00119 [P2RX4]/T265_00120 [P2RX4] (relation type not given).
  Sodium cation/Calcium cation is linked to T265_00119 [P2RX4]/T265_00120 [P2RX4] (relation type not given).
  T265_07067 [ACHE]/T265_07137 [ACHE] is linked to T265_06479 [CHAT] via Choline.
  T265_06479 [CHAT] is linked to T265_06481 [SLC18A3] via Acetylcholine.
  ATP is linked to T265_04543 [SLC17A9] (relation type not given).
  Dopamine is linked to T265_12790 [SLC6A3] (relation type not given).
  Serotonin is linked to T265_03609 [SLC6A4] (relation type not given).

[Genes]
  T265_06479: hypothetical protein [K00623; EC 2.3.1.6]
  T265_07067: hypothetical protein [K01049; EC 3.1.1.7]
  T265_07137: hypothetical protein [K01049; EC 3.1.1.7]
  T265_15194: hypothetical protein [K04131]
  T265_06662: hypothetical protein [K04345; EC 2.7.11.11]
  T265_09755: hypothetical protein [K04345; EC 2.7.11.11]
  T265_10587: hypothetical protein [K04345; EC 2.7.11.11]
  T265_13709: hypothetical protein [K04345; EC 2.7.11.11]
  T265_14825: hypothetical protein [K04345; EC 2.7.11.11]
  T265_02349: hypothetical protein [K04536]
  T265_10631: hypothetical protein [K04546]
  T265_07424: hypothetical protein [K04630]
  T265_09567: hypothetical protein [K04632]
  T265_12790: hypothetical protein [K05036]
  T265_03609: hypothetical protein [K05037]
  T265_06223: hypothetical protein [K05196]
  T265_06225: hypothetical protein [K05196]
  T265_08421: hypothetical protein [K05208]
  T265_14724: hypothetical protein [K05210]
  T265_00119: hypothetical protein [K05218]
  T265_00120: hypothetical protein [K05218]
  T265_00484: hypothetical protein [K05612]
  T265_05189: hypothetical protein [K05613]
  T265_05106: hypothetical protein [K05858; EC 3.1.4.11]
  T265_02367: hypothetical protein [K08044; EC 4.6.1.1]
  T265_02194: hypothetical protein [K08049; EC 4.6.1.1]
  T265_02366: hypothetical protein [K08049; EC 4.6.1.1]
  T265_04534: hypothetical protein [K08049; EC 4.6.1.1]
  T265_06551: hypothetical protein [K08049; EC 4.6.1.1]
  T265_02947: hypothetical protein [K12302]
  T265_03619: hypothetical protein [K12302]
  T265_04543: hypothetical protein [K12303]
  T265_09430: hypothetical protein [K14387]
  T265_06481: hypothetical protein [K14636]
  T265_00253: hypothetical protein [K19662; EC 2.7.11.13]
